Pathway: Viral life cycle - HIV-1 - Actinomyces radicidentis
KEGG pathway ard03250
Organism: Actinomyces radicidentis (Prokaryotes > Bacteria > Actinomycetota > Actinomyces)
Projected from a reference pathway through KEGG orthologs, so not all of it need apply to this organism.
Class: Genetic Information Processing > Information processing in viruses

Genes
  AXF14_04655: peptidylprolyl isomerase [K03767; EC 5.2.1.8]
